Pathway: Fatty acid elongation - Kerstersia gyiorum
KEGG pathway kgy00062
Organism: Kerstersia gyiorum (Prokaryotes > Bacteria > Betaproteobacteria > Kerstersia)
The steps and any description are KEGG's general ones. This genome's genes are matched to them by orthology.
Class: Metabolism > Lipid metabolism

Reactions:
3-Oxoacyl-CoA <=> (3S)-3-Hydroxyacyl-CoA. (3S)-3-Hydroxyacyl-CoA + NAD+ <=> 3-Oxoacyl-CoA + NADH + H+ (R01778, EC 1.1.1.35). Catalysed by 3-hydroxyacyl-CoA dehydrogenase: EHF36_10590.
3-Oxohexanoyl-CoA <=> (S)-Hydroxyhexanoyl-CoA. (S)-Hydroxyhexanoyl-CoA + NAD+ <=> 3-Oxohexanoyl-CoA + NADH + H+ (R04748, EC 1.1.1.35). Catalysed by 3-hydroxyacyl-CoA dehydrogenase: EHF36_10590.
3-Oxooctanoyl-CoA <=> (S)-3-Hydroxyoctanoyl-CoA. (S)-3-Hydroxyoctanoyl-CoA + NAD+ <=> 3-Oxooctanoyl-CoA + NADH + H+ (R04745, EC 1.1.1.35). Catalysed by 3-hydroxyacyl-CoA dehydrogenase: EHF36_10590.
3-Oxodecanoyl-CoA <=> (S)-Hydroxydecanoyl-CoA. (S)-Hydroxydecanoyl-CoA + NAD+ <=> 3-Oxodecanoyl-CoA + NADH + H+ (R04743, EC 1.1.1.35). Catalysed by 3-hydroxyacyl-CoA dehydrogenase: EHF36_10590.
3-Oxododecanoyl-CoA <=> (S)-3-Hydroxydodecanoyl-CoA. (S)-3-Hydroxydodecanoyl-CoA + NAD+ <=> 3-Oxododecanoyl-CoA + NADH + H+ (R04741, EC 1.1.1.35). Catalysed by 3-hydroxyacyl-CoA dehydrogenase: EHF36_10590.
3-Oxotetradecanoyl-CoA <=> (S)-3-Hydroxytetradecanoyl-CoA. (S)-3-Hydroxytetradecanoyl-CoA + NAD+ <=> 3-Oxotetradecanoyl-CoA + NADH (R04739, EC 1.1.1.35). Catalysed by 3-hydroxyacyl-CoA dehydrogenase: EHF36_10590.
3-Oxopalmitoyl-CoA <=> (S)-3-Hydroxyhexadecanoyl-CoA. (S)-3-Hydroxyhexadecanoyl-CoA + NAD+ <=> 3-Oxopalmitoyl-CoA + NADH + H+ (R04737, EC 1.1.1.35). Catalysed by 3-hydroxyacyl-CoA dehydrogenase: EHF36_10590.
